PpGpp biosynthesis in Brochothrix thermosphacta

Class: Purine metabolism. Proteins placed by automatic annotation (unreviewed entries).

Sub-pathway: ppGpp from GTP
Step 1 of 2: GTP diphosphokinase (EC 2.7.6.5). Genes: CNY62_02005 (A0A1D2KV69)
  GTP + ATP = guanosine 3'-diphosphate 5'-triphosphate + AMP [RHEA:22088]

Not placed at a step:
Other members. Genes: CNY62_03065 (A0A1D2LK92), CNY62_04115 (A0A1D2LUT8)
